# beta-Lactam resistance - Deinococcus psychrotolerans
KEGG pathway dph01501
Organism: Deinococcus psychrotolerans (Prokaryotes > Bacteria > Deinococcota > Deinococcus)
The steps and any description are KEGG's general ones. This genome's genes are matched to them by orthology.
Class: Human Diseases > Drug resistance: antimicrobial

Interactions and regulation (reference wiring, genes placed by orthology)
  Key: -> activation, -| inhibition, => induced expression, =| repressed expression, --- binding, -+- dissociation, ..> indirect effect, -/- lost interaction, ... state change.
  beta-Lactam antibiotics -| EHF33_17545 [mrcA]; EHF33_03385 [ftsI]; the complex of EHF33_00145 [acrB] + EHF33_00140 [acrA] + EHF33_00130 [tolC]/EHF33_17345 [tolC]; EHF33_14830 [abcA]

Genes
  EHF33_08875: glycoside hydrolase family 3 protein [K01207; EC 3.2.1.52]
  EHF33_10585: glycoside hydrolase family 3 protein [K01207; EC 3.2.1.52]
  EHF33_00140: HlyD family efflux transporter periplasmic adaptor subunit [K03585]
  EHF33_03385: penicillin-binding protein 2 [K03587; EC 3.4.16.4]
  EHF33_17545: penicillin-binding protein [K05366; EC 2.4.99.28, 3.4.16.4]
  EHF33_00130: TolC family protein [K12340]
  EHF33_17345: hypothetical protein [K12340]
  EHF33_14830: ABC transporter ATP-binding protein [K18104; EC 7.6.2.2]
  EHF33_00145: efflux RND transporter permease subunit [K18138]
